Cyanoamino acid metabolism - Trypanosoma cruzi
KEGG pathway tcr00460
Organism: Trypanosoma cruzi (Eukaryotes > Protists > Euglenozoa > Kinetoplasts)
Projected from a reference pathway through KEGG orthologs, so not all of it need apply to this organism.
Class: Metabolism > Metabolism of other amino acids

Reactions:
- alpha-Aminopropiononitrile => Alanine. alpha-Aminopropiononitrile + 2 H2O <=> Alanine + Ammonia (R03542, EC 3.5.5.1). Catalysed by nitrilase: 510039.40.
- gamma-Amino-gamma-cyanobutanoate => Glutamate. gamma-Amino-gamma-cyanobutanoate + 2 H2O <=> Glutamate + Ammonia (R01887, EC 3.5.5.1). Catalysed by nitrilase: 510039.40.
- L-Aspartate => L-Asparagine. ATP + L-Aspartate + Ammonia <=> AMP + Diphosphate + L-Asparagine (R00483, EC 6.3.1.1). Catalysed by aspartate--ammonia ligase: 503625.10, 503899.90.
- L-Asparagine => L-Aspartate. L-Asparagine + H2O <=> L-Aspartate + Ammonia (R00485, EC 3.5.1.1). Catalysed by L-asparaginase: 504147.110, 510823.80.
- Glycine <=> L-Serine. 5,10-Methylenetetrahydrofolate + Glycine + H2O <=> Tetrahydrofolate + L-Serine (R00945, EC 2.1.2.1). Catalysed by glycine hydroxymethyltransferase: 509937.150, 510407.90.
